Pentose phosphate pathway in Enterocloster bolteae ATCC BAA-613

Genome GCF_002234575.2 (Clostridia); 8 of 8 orthologous groups present.

- Zwf, Glucose-6-phosphate dehydrogenase (COG0364; EC 1.1.1.49): CGC65_RS02865 (WP_002568445.1, 464 aa)
- Pgl, 6-phosphogluconolactonase (COG0363; EC 3.1.1.31): CGC65_RS00560 (WP_002565831.1, 241 aa), CGC65_RS01490 (WP_002566390.1, 243 aa), CGC65_RS22680 (WP_002568610.1, 297 aa)
- Gnd, 6-phosphogluconate dehydrogenase (COG0362; EC 1.1.1.44): CGC65_RS02870 (WP_002568444.1, 474 aa)
- Rpe, Ribulose-5-phosphate 3-epimerase (COG0036; EC 5.1.3.1): CGC65_RS03740 (WP_002568266.1, 222 aa), CGC65_RS09835 (WP_002569563.1, 214 aa), CGC65_RS16735 (WP_002564526.1, 221 aa)
- RpiA, Ribose 5-phosphate isomerase A (COG0120; EC 5.3.1.6): CGC65_RS02860 (WP_002568446.1, 226 aa)
- RpiB, Ribose 5-phosphate isomerase B (COG0698; EC 5.3.1.6): CGC65_RS05365 (WP_002567953.1, 213 aa), CGC65_RS06525 (WP_002567772.1, 209 aa), CGC65_RS08195 (WP_002569887.1, 149 aa), CGC65_RS25830 (WP_002566456.1, 152 aa), CGC65_RS28850 (WP_002568998.1, 146 aa)
- TktA, Transketolase (COG0021; EC 2.2.1.1): CGC65_RS21945 (WP_002568463.1, 660 aa)
- TalB, Transaldolase (COG0176; EC 2.2.1.2): CGC65_RS29010 (WP_002569030.1, 217 aa)
